EMBL GEMs Glaciecola pallidula DSM 14239 ACAM 615: Amino Acid Metabolism
Organism: Glaciecola pallidula DSM 14239 ACAM 615
5 reactions and 5 genes.
The model file names no subsystems; reactions are grouped by the subsystem or pathway that their identifiers have in BiGG, VMH, KEGG or MetaCyc, so a group may be only a fragment of its pathway.

- L-Alanine + H2O + Nicotinamide adenine dinucleotide -> H+ + Nicotinamide adenine dinucleotide - reduced + Ammonium + Pyruvate in the cytosol. L-alanine dehydrogenase (EC 1.4.1.1), encoded by WP_006012054.1.
- L-Aspartate 4-semialdehyde + H+ + Nicotinamide adenine dinucleotide phosphate - reduced + Putrescine -> H2O + Nicotinamide adenine dinucleotide phosphate + Carboxyspermidine in the cytosol. Carboxyspermidine dehydrogenase (EC 1.5.1.43), encoded by WP_006013862.1.
- H+ + Carboxyspermidine -> CO2 + Spermidine in the cytosol. Carboxynorspermidine decarboxylase (EC 4.1.1.96), encoded by WP_006013860.1.
- N2-Acetyl-L-ornithine + L-Glutamate <-> N-Acetyl-L-glutamate + Ornithine in the cytosol. Ornithine transacetylase (EC 2.3.1.35), encoded by WP_051288459.1.
- L-Homoserine + O-Phospho-L-serine -> O-Phospho-L-homoserine + L-Serine in the cytosol. Phosphoserine:homoserine phosphotransferase, encoded by WP_006009339.1.

Genes: WP_006012054.1, WP_006013860.1, WP_006013862.1, WP_051288459.1, WP_006009339.1